Biosynthesis of ansamycins in Modestobacter marinus
Subsystem of Path2Models BMID000000142267, a genome-scale metabolic model of Modestobacter marinus. It holds 1 reaction and 3 genes.
The model assigns no subsystems; reactions are grouped by the KEGG pathway of their KEGG reaction, so a group may be only a fragment of its pathway. Arrows are two-way because the pipeline did not curate directions.

reaction | equation | compartment | EC | gene rule | PMID
MNXR60191_i: sedoheptulose-7-phosphate:D-glyceraldehyde-3-phosphate glycolaldehydetransferase | sedoheptulose 7-phosphate(2-) + 1-deoxy-1-imino-D-erythrose 4-phosphate ⇌ 3-amino-3-deoxy-D-fructose 6-phosphate + D-ribose 5-phosphate | intracellular | 2.2.1.-, 2.2.1.1 | MODMU_2908 or MODMU_2909 or MODMU_3619 | -

Genes: MODMU_2908, MODMU_2909, MODMU_3619